Pathway: Neuroactive ligand-receptor interaction - Sander lucioperca (pikeperch) (part 1 of 2)
KEGG pathway sluc04080
Organism: Sander lucioperca (pikeperch) (Eukaryotes > Animals > Fishes > other Teleostei)
Genes are placed on KEGG's reference pathway by orthology. The organism may not use every step.
Class: Environmental Information Processing > Signaling molecules and interaction

Interactions and regulation (reference wiring, genes placed by orthology)
  Acetylcholine activates chrm2a group (chrm2a, chrm3a, chrm4a, chrm5a, chrm5b, 116062643 [CHRM2], 116067505 [CHRM3], 116042137 [CHRM4], 116055786 [CHRM4]).
  L-Adrenaline/L-Noradrenaline activates adra1ab group (adra1ab, adra1aa, adra1d, adra2a, adra2b, adra2c, adra2db, adrb1, adrb2a, adrb3a, 118494100 [ADRA1A], 116055914 [ADRA1B], 116064454 [ADRA1B], 116055356 [ADRA2A], 116041828 [ADRA2B], 116049034 [ADRA2C], 116067281 [ADRA2C], 116037077 [ADRB2]).
  Dopamine activates drd1b group (drd1b, drd1a, drd2a, drd2l, drd3, drd4a, drd4-rs, drd4b, drd5a, 116040592 [DRD1], 116062021 [DRD2], 116056393 [DRD5], 116061138 [DRD5]).
  ghrl activates ghsra.
  116044757 [POMC]/116055658 [POMC]/116066262 [POMC] activates mc1r group (mc1r, mc2r, mc4r, 116035426 [MC5R]).
  f2 group (f2, plg, 116042495 [PRSS1_2_3], 116042516 [PRSS1_2_3], 116042619 [PRSS1_2_3], 116043001 [PRSS1_2_3], 116043338 [PRSS1_2_3], 116043723 [PRSS1_2_3], 116043726 [PRSS1_2_3], 116047347 [PRSS1_2_3], 116049299 [PRSS1_2_3], 116049300 [PRSS1_2_3], 116049301 [PRSS1_2_3], 116049313 [PRSS1_2_3], 116067486 [PRSS1_2_3], 116067506 [PRSS1_2_3], 118496170 [PRSS1_2_3], 118496171 [PRSS1_2_3]) activates f2r group (f2r, f2rl1.2, f2rl2, 116062987 [F2R], 116062948 [F2RL1], 116062949 [F2RL1], 116062898 [F2RL2]).
  uts2d/116043498 [UTS2] activates uts2r1 group (uts2r1, 116042934 [UTS2R], 116049604 [UTS2R], 116056521 [UTS2R]).
  avp activates avpr1aa group (avpr1aa, avpr2b.1, avpr2aa, avpr2l, 116047909 [AVPR1A], 116041737 [AVPR2], 116059357 [AVPR2]).
  Anandamide/2-Arachidonoylglycerol activates cnr1/cnr2/116035909 [CNR1].
  2-Acetyl-1-alkyl-sn-glycero-3-phosphocholine activates ptafr.
  calca group (calca, admb, adma, 116046825 [CALC], 116054584 [IAPP]) activates calcr group (calcr, calcrl2, calcrlb, calcrla).
  crhb group (crhb, ucn1, ucn3l, 116034132 [CRH], 116035392 [UCN2_3]) activates crhr1/crhr2/116061376 [CRHR1].
  Calcitonin activates calcr group.
  lypd6 activates chrna1 group (chrna1, chrna2b, chrna3, chrna5, chrna6, chrna9a, chrna10a, chrnb1, chrnb1l, chrnb3a, chrnb4, chrnd, chrne, chrng, 116048322 [CHRNA1], 116053687 [CHRNA2], 116041067 [CHRNA4], 116052619 [CHRNA6], 116064255 [CHRNA9], 116065628 [CHRNA10], 116052397 [CHRNB3]).
  N-Acetylaspartylglutamate activates grin1a group (grin1a, grin1b, grin2aa, grin2bb, grin2ca, grin2da, grin2db, grin3a, grin3ba, grin3bb, 116065533 [GRIN2B], 116061373 [GRIN2C]).
  4-Aminobutanoate activates gabra4 group (gabra4, gabra1, gabra6b, gabra5, gabra3, gabra6a, gabra2a, gabrb3, gabrb2a, gabrb1, gabrd, gabrg2, gabrg1, gabrzb, gabrr2a, gabrb4, 116036608 [GABRA], 116044434 [GABRA], 116044433 [GABRB], 116052760 [GABRB], 116044684 [GABRG], 116057023 [GABRG]).
  Acetylcholine activates chrna1 group.
  Serotonin activates htr1ab group (htr1ab, htr1b, htr1fa, htr1d, htr1aa, htr2cl1, htr2b, htr4, htr6, htr7c, 116038571 [HTR1], 116045409 [HTR1], 116067553 [HTR1], 116065935 [HTR2], si:dkey-247m21.3, 116052235 [HTR4], 116053766 [HTR5], 116061782 [HTR7]).
  Histamine activates hrh1 group (hrh1, hrh2a, hrh2b, 116046059 [HRH3], 118496234 [HRH3]).
  Tyramine/Tryptamine/Octopamine activates 116033994 [TAAR] group (116033994 [TAAR], 116033995 [TAAR], 116034878 [TAAR], 116036687 [TAAR], 116036692 [TAAR], 116036693 [TAAR], 116040302 [TAAR], 116040303 [TAAR], 116040304 [TAAR], 116040341 [TAAR], 116040342 [TAAR], 116040343 [TAAR], 116040344 [TAAR], 116040390 [TAAR], 116042112 [TAAR], 116042900 [TAAR], 116043380 [TAAR], 116043398 [TAAR], 116044130 [TAAR], 116044832 [TAAR], 116045631 [TAAR], 116045854 [TAAR], 116047022 [TAAR], 116047024 [TAAR], 116047026 [TAAR], 116047027 [TAAR], 116047028 [TAAR], 116047029 [TAAR], 116048101 [TAAR], 116048889 [TAAR], 116049579 [TAAR], 116049950 [TAAR], 116049951 [TAAR], 116049955 [TAAR], 116049957 [TAAR], 116049958 [TAAR], 116049960 [TAAR], 116049961 [TAAR], 116049962 [TAAR], 116049963 [TAAR], 116049964 [TAAR], 116049965 [TAAR], 116050240 [TAAR], 116050259 [TAAR], 116050268 [TAAR], 116050330 [TAAR], 116050333 [TAAR], 116050334 [TAAR], 116050348 [TAAR], 116050356 [TAAR], 116050368 [TAAR], 116050375 [TAAR], 116050379 [TAAR], 116050384 [TAAR], 116050388 [TAAR], 116050394 [TAAR], 116051176 [TAAR], 116051180 [TAAR], 116051212 [TAAR], 116052247 [TAAR], 116054496 [TAAR], 116054862 [TAAR], 116054866 [TAAR], 116054867 [TAAR], 116054869 [TAAR], 116054873 [TAAR], 116060088 [TAAR], 116062642 [TAAR], 118495542 [TAAR], 118495650 [TAAR], 118495656 [TAAR], 118495772 [TAAR], 118496096 [TAAR]).
  nmu/nms activates nmur3 group (nmur3, nmur1a, 116045304 [NMUR1], 116053808 [NMUR1]).
  npffl/npvf activates npffr1l2 group (npffr1l2, npffr2a, 116042563 [NPFFR2], 116062942 [NPFFR2]).
  prlh2 activates prlh2r group (prlh2r, prlhr2a, 116035061 [PRLHR], si:dkey-202l22.3).
  pmchl/pmch activates mchr1a/mchr1b/mchr2b.
  gnrh3/gnrh2 activates gnrhr4 group (gnrhr4, 116035468 [GNRHR], 116037646 [GNRHR], 116057032 [GNRHR], 116058511 [GNRHR]).
  trh activates trhra group (trhra, trhr2, trhrb, 116043636 [TRHR]).
  gip activates gipr.
  gcgb/116044513 [GCG] activates gcgrb/gcgra.
  gcgb/116044513 [GCG] activates 116067525 [GLP2R].
  ATP/UTP/ADP activates p2rx2 group (p2rx2, p2rx3a, p2rx3b, p2rx5, p2rx7, 116050513 [P2RX4], 116046528 [P2RX5]).
  L-Glutamate activates gria1a group (gria1a, gria2b, gria4a, gria4b, grik1a, grik2, grik3, grik4, grik5, grid1a, grid1b, grid2, grin1a, grin1b, grin2aa, grin2bb, grin2ca, grin2da, grin2db, grin3a, grin3ba, grin3bb, 116061952 [GRIA1], 116056516 [GRIA2], 116064749 [GRIA3], 116048371 [GRIK1], 116066127 [GRIK2], 116051688 [GRIK5], 116065533 [GRIN2B], 116061373 [GRIN2C]).
  L-Aspartate activates gria1a group.
  L-Cysteate activates gria1a group.
  L-Homocysteic acid activates gria1a group.
  apela activates aplnr2/aplnra/116035135 [APLNR].
  agt activates agtr1b/agtr2.
  apln activates aplnr2/aplnra/116035135 [APLNR].
  npy group (npy, pyyb, pyya, 116049409 [NPY]) activates npy8br group (npy8br, npy2r, npy2rl, npy7r, npy4r, gpr83, 116041839 [NPY1R]).
  npb/116059374 [NPB] activates npbwr2b.
  cga activates fshr.
  lhb/cga/118493193 [LHB] activates lhcgr.
  fshb group (fshb, tshba, cga, 116062135 [TSHB]) activates tshr/116041479 [TSHR].
  gpha2/gphb5/116042347 [GPHB5] activates tshr/116041479 [TSHR].
  Melatonin activates mtnr1aa group (mtnr1aa, mtnr1al, mtnr1c, mtnr1bb, mtnr1ba).
  1-Acyl-sn-glycerol 3-phosphate activates lpar4 group (lpar4, lpar5b, lpar1, lpar2a, lpar3, 116038968 [LPAR4], 116043711 [LPAR4], 116042609 [LPAR2], 116042613 [LPAR2]).
  ghrh activates ghrhrl.
  pth2 activates pth1r/pth3r/pth2ra.
  adcyap1a/adcyap1b activates adcyap1r1b/adcyap1r1a.
  Glycine activates glra1 group (glra1, glra2, glrbb, 116045758 [GLRA3], 116056518 [GLRB]).
  beta-Alanine activates glra1 group.
  Taurine activates glra1 group.
  N-Arachidonyldopamine activates trpv1.
  nmbb/116063018 [GRP] activates nmbr/116046565 [GRPR]/116054505 [GRPR].
  kng1 activates bdkrb1 group (bdkrb1, 116057596 [BDKRB2], 116057682 [BDKRB2], 116057704 [BDKRB2], 116057705 [BDKRB2]).
  Bombesin activates nmbr/116046565 [GRPR]/116054505 [GRPR].
  nts activates ntsr1.
  pdyn group (pdyn, pnocb, pnoca, 116044757 [POMC], 116055658 [POMC], 116066262 [POMC], 116040726 [PENK]) activates oprd1a group (oprd1a, oprd1b, oprk1, oprm1, oprl1, 116045350 [OPRK1]).
  Morphine activates oprd1a group.
  Endomorphin-1/Endomorphin-2 activates oprd1a group.
  Prostaglandin E2 activates ptger1c group (ptger1c, ptger2a, ptger3, ptger4c, ptger4a, ptger4b, 116039535 [PTGER1], 116046749 [PTGER1], 116055487 [PTGER4]).
  Sphingosine 1-phosphate/Sphinganine 1-phosphate activates s1pr1 group (s1pr1, s1pr3a, s1pr2, s1pr4, s1pr5b, s1pr5a, 116062837 [S1PR3]).
  Leukotriene B4 activates ltb4r2b group (ltb4r2b, 116053330 [LTB4R1], 116053332 [LTB4R1], si:dkey-148a17.6, 116066506 [LTB4R1]).
  116061787 [VIP] activates vipr1b group (vipr1b, ghrhrb, vipr2, 116046249 [VIPR1], 116055114 [VIPR1], 116040029 [VIPR2]).
  N-Oleoyldopamine activates trpv1.
  Anandamide activates trpv1.
  Porphyrin activates tspo.
  Palmitoylethanolamide activates trpv1.
  c5 activates c5ar1.
  ccka/cckb/116042980 [CCK] activates cckar/cckbra/cckbrb.
  oxt activates oxtra/oxtrb.
  sst5 group (sst5, sst1.1, sst1.2, sst7) activates sstr1b group (sstr1b, sstr2a, sst3b, sstr3a, sstr5, 116046909 [SSTR2], 116059418 [SSTR2], 116059590 [SSTR5]).
  hcrt activates hcrtr2.
  Prostaglandin F2alpha activates ptgfr.
  Prostaglandin I2 activates ptgir.
  Thromboxane A2 activates tbxa2r.
  rln1 group (rln1, rln3b, insl3, insl5a, 116059533 [RLN3]) activates rxfp1 group (rxfp1, rxfp2a, rxfp3.3a2, rxfp3.3b, rxfp3, rxfp3.2b, 116037439 [RXFP3], 116043523 [RXFP3], 116047513 [RXFP3]).
  L-Glutamate/L-Aspartate/L-Cysteate activates grm1b group (grm1b, grm1a, grm2a, grm2b, grm3, grm5a, grm5b, grm6b, grm6a, grm8a, 116051522 [GRM4], 116062114 [GRM4], 116062033 [GRM7], 116063564 [GRM7], 116036256 [GRM8]).
  smtla/gh1 activates ghrb/ghra/116044846 [GHR].
  Cortisol activates nr3c1/116036927 [NR3C1].
  Triiodothyronine/Thyroxine activates thrab/thrb/116052925 [THRA].
  edn1 group (edn1, edn2, edn3b, si:ch211-202p1.5, 116049285 [EDN2], 118493910 [EDN2], 116050304 [EDN3]) activates ednraa group (ednraa, ednrba, ednrbb, 116036547 [EDNRB]).
  gal activates galr1a group (galr1a, galr1b, galr2b, 116035309 [GALR1], 116038766 [GALR1], 116038572 [GALR2], 116061361 [GALR2]).
  tac1/116035996 [TAC1]/118494257 [TAC4] activates tacr1a/116041882 [TACR1].
  tac1/116035996 [TAC1] activates tacr2.
  tac3a/tac3b activates tacr3l/tacr3a.
  Adenosine activates adora1b group (adora1b, adora2ab, adora2b, 116037522 [ADORA1], 116051612 [ADORA1], 116051615 [ADORA1], 116058552 [ADORA1], 116067218 [ADORA1], 116067219 [ADORA1], 116067221 [ADORA1], 116067314 [ADORA1], 116051639 [ADORA2A], 116065147 [ADORA3]).
  ATP/UTP/ADP activates p2ry2.1 group (p2ry2.1, p2ry1, p2ry4, lpar6a, lpar4, lpar5b, gpr206, p2ry8, 116034557 [P2RY1], 116038517 [P2RY1], 116043676 [P2RY1], 116043677 [P2RY1], 116043678 [P2RY1], 116043679 [P2RY1], 116059798 [P2RY1], si:dkey-6n21.13, 116048261 [P2RY6], si:dkey-3k24.8, 116064831 [LPAR6], 116064832 [LPAR6], 116036468 [P2RY10], 116038968 [LPAR4], 116043711 [LPAR4], 116042701 [P2RY14], 116042702 [P2RY14], 116042783 [P2RY14], 116042969 [P2RY14], 116054959 [P2RY14], 116050834 [P2RY13], 118495112 [P2RY13]).
  Leukotriene C4/Leukotriene D4/Leukotriene E4 activates cysltr1/cysltr3.
  4-Aminobutanoate activates gabbr1b group (gabbr1b, gabbr1a, gabbr2, gpr156, 116051192 [GABBR]).
  prl2/prl/116038578 [PRL] activates prlra.
  Progesterone activates pgrmc2/pgrmc1.
  Progesterone activates paqr9.
  Progesterone activates pgrmc2/pgrmc1.

Genes
  116042495: trypsin-1 isoform X1 [K01312; EC 3.4.21.4]
  116042516: trypsin-like [K01312; EC 3.4.21.4]
  116042619: trypsin-like [K01312; EC 3.4.21.4]
  116043001: kallikrein-6-like isoform X1 [K01312; EC 3.4.21.4]
  116043338: trypsin-2-like [K01312; EC 3.4.21.4]
  116043723: trypsin I-P1-like [K01312; EC 3.4.21.4]
  116043726: trypsin [K01312; EC 3.4.21.4]
  116047347: trypsin-like [K01312; EC 3.4.21.4]
  116049299: trypsin-3 [K01312; EC 3.4.21.4]
  116049300: trypsin-3 [K01312; EC 3.4.21.4]
  116049301: trypsin-3 [K01312; EC 3.4.21.4]
  116049313: trypsin-3-like [K01312; EC 3.4.21.4]
  116067486: trypsin-like isoform X1 [K01312; EC 3.4.21.4]
  116067506: anionic trypsin-like [K01312; EC 3.4.21.4]
  118496170: trypsin-like [K01312; EC 3.4.21.4]
  118496171: trypsin-2-like [K01312; EC 3.4.21.4]
  f2 (116064661): prothrombin [K01313; EC 3.4.21.5]
  plg (116060333): plasminogen [K01315; EC 3.4.21.7]
  kng1 (116038102): kininogen-1 isoform X1 [K03898]
  f2r (116056818): proteinase-activated receptor 1 [K03914]
  116062987: proteinase-activated receptor 1-like [K03914]
  bdkrb1 (116057294): B1 bradykinin receptor [K03916]
  116057596: B2 bradykinin receptor-like [K03916]
  116057682: B2 bradykinin receptor-like [K03916]
  116057704: B2 bradykinin receptor-like [K03916]
  116057705: B2 bradykinin receptor-like [K03916]
  116042788: complement C3-like isoform X1 [K03990]
  116042789: complement C3-like isoform X1 [K03990]
  116042790: complement C3-like [K03990]
  116042791: complement C3-like [K03990]
  116042833: complement C3-like isoform X1 [K03990]
  116042834: complement C3-like [K03990]
  116058019: complement C3-like [K03990]
  116059158: complement C3-like [K03990]
  116062589: complement C3-like [K03990]
  116062590: complement C3-like isoform X1 [K03990]
  116064053: complement C3-like [K03990]
  116065087: complement C3-like isoform X1 [K03990]
  c5 (116051625): complement component 5 [K03994]
  c5ar1 (116043850): C5a anaphylatoxin chemotactic receptor 1 [K04010]
  chrm2a (116060031): muscarinic acetylcholine receptor M2a [K04130]
  116062643: muscarinic acetylcholine receptor M2-like [K04130]
  chrm3a (116055934): muscarinic acetylcholine receptor M3 [K04131]
  116067505: muscarinic acetylcholine receptor M1 [K04131]
  116042137: muscarinic acetylcholine receptor M4-like [K04132]
  chrm4a (116051799): muscarinic acetylcholine receptor M4 [K04132]
  116055786: muscarinic acetylcholine receptor M4-like [K04132]
  chrm5a (116035829): muscarinic acetylcholine receptor M5a [K04133]
  chrm5b (116066264): muscarinic acetylcholine receptor M5b [K04133]
  adra1ab (116034858): alpha-1A adrenergic receptor [K04135]
  adra1aa (116054165): adrenoceptor alpha 1Aa [K04135]
  118494100: alpha-1A adrenergic receptor-like [K04135]
  116055914: alpha-1A adrenergic receptor-like [K04136]
  116064454: alpha-1A adrenergic receptor-like [K04136]
  adra1d (116052234): alpha-1D adrenergic receptor [K04137]
  adra2a (116042894): alpha-2A adrenergic receptor [K04138]
  116055356: alpha-2A adrenergic receptor-like [K04138]
  116041828: alpha-2A adrenergic receptor [K04139]
  adra2b (116053979): alpha-2B adrenergic receptor [K04139]
  adra2c (116039692): alpha-2C adrenergic receptor [K04140]
  116049034: alpha-2 adrenergic receptor [K04140]
  adra2db (116064328): alpha-2Db adrenergic receptor [K04140]
  116067281: alpha-2Db adrenergic receptor-like [K04140]
  adrb1 (116061397): beta-1 adrenergic receptor [K04141]
  116037077: beta-2 adrenergic receptor-like [K04142]
  adrb2a (116052070): adrenoceptor beta 2, surface a [K04142]
  adrb3a (116053894): adrenoceptor beta 3a [K04143]
  drd1b (116037092): dopamine receptor D1b [K04144]
  116040592: D(1) dopamine receptor-like [K04144]
  drd1a (116064450): D(1) dopamine receptor [K04144]
  drd2a (116047966): dopamine receptor D2a [K04145]
  drd2l (116060489): dopamine receptor D2 like isoform X2 [K04145]
  116062021: 5-hydroxytryptamine receptor 1-like [K04145]
  drd3 (116037971): D(3) dopamine receptor isoform X1 [K04146]
  drd4a (116036286): dopamine receptor D4a [K04147]
  drd4-rs (116065893): dopamine receptor D4 related sequence [K04147]
  drd4b (116067285): dopamine receptor D4b [K04147]
  hrh1 (116051331): histamine H1 receptor [K04149]
  hrh2a (116052684): histamine receptor H2a [K04150]
  hrh2b (116064697): histamine receptor H2b [K04150]
  116046059: histamine H3 receptor [K04151]
  118496234: histamine H3 receptor [K04151]
  htr1ab (116034825): 5-hydroxytryptamine (serotonin) receptor 1A b [K04153]
  htr1b (116035915): 5-hydroxytryptamine receptor 1B [K04153]
  htr1fa (116037696): 5-hydroxytryptamine receptor 1F [K04153]
  htr1d (116037884): 5-hydroxytryptamine receptor 1D [K04153]
  116038571: octopamine receptor 2-like [K04153]
  116045409: 5-hydroxytryptamine receptor 1B-like [K04153]
  htr1aa (116054477): 5-hydroxytryptamine (serotonin) receptor 1A a [K04153]
  116067553: 5-hydroxytryptamine receptor 1E [K04153]
  htr2cl1 (116053364): 5-hydroxytryptamine (serotonin) receptor 2C, G protein-coupled-like 1 [K04157]
  htr2b (116055375): 5-hydroxytryptamine receptor 2B [K04157]
  116065935: 5-hydroxytryptamine receptor 2A-like [K04157]
  si:dkey-247m21.3 (116048896): 5-hydroxytryptamine receptor 4 [K04160]
  116052235: 5-hydroxytryptamine receptor 4 [K04160]
  htr4 (116062442): 5-hydroxytryptamine receptor 4 isoform X1 [K04160]
  116053766: 5-hydroxytryptamine receptor 5A [K04161]
  htr6 (116040900): 5-hydroxytryptamine receptor 6 [K04162]
  htr7c (116050624): 5-hydroxytryptamine receptor 7 [K04163]
  116061782: 5-hydroxytryptamine receptor 7-like [K04163]
  agtr1b (116053756): type-1 angiotensin II receptor [K04166]
  agtr2 (116036599): type-2 angiotensin II receptor [K04167]
  nmbr (116045372): neuromedin-B receptor [K04168]
  116046565: gastrin-releasing peptide receptor-like [K04169]
  116054505: gastrin-releasing peptide receptor-like [K04169]
  116035135: apelin receptor B-like [K04174]
  aplnr2 (116038579): apelin receptor 2 [K04174]
  aplnra (116050520): apelin receptor A [K04174]
  cckar (116043272): cholecystokinin receptor type A [K04194]
  cckbra (116044583): cholecystokinin receptor isoform X1 [K04194]
  cckbrb (116046897): cholecystokinin receptor [K04194]
  ednraa (116034242): endothelin receptor type Aa [K04197]
  116036547: endothelin receptor type B-like [K04198]
  ednrba (116055106): endothelin receptor Ba [K04198]
  ednrbb (116061818): endothelin receptor type B [K04198]
  mc1r (116060593): melanocyte-stimulating hormone receptor [K04199]
  mc2r (116035428): adrenocorticotropic hormone receptor [K04200]
  mc4r (116040068): melanocortin receptor 4 [K04202]
  116035426: melanocortin receptor 5-like [K04203]
  116041839: neuropeptide Y receptor type 1-like [K04204]
  npy8br (116050572): neuropeptide Y receptor Y8b [K04204]
  npy2r (116051741): neuropeptide Y receptor type 2 [K04205]
  npy2rl (116052144): neuropeptide Y receptor Y2, like [K04205]
  npy7r (116064372): neuropeptide Y receptor Y7 [K04205]
  npy4r (116053002): neuropeptide Y receptor type 4 [K04206]
  gpr83 (116040514): probable G-protein coupled receptor 83 [K04210]
  ntsr1 (116041017): neurotensin receptor type 1 [K04211]
  oprd1a (116035861): opioid receptor, delta 1a [K04213]
  oprd1b (116049286): opioid receptor, delta 1b [K04213]
  116045350: delta-type opioid receptor-like [K04214]
  oprk1 (116045955): kappa-type opioid receptor [K04214]
  oprm1 (116056253): mu-type opioid receptor isoform X1 [K04215]
  oprl1 (116059061): nociceptin receptor [K04216]
  sstr1b (116043858): somatostatin receptor type 1 [K04217]
  sstr2a (116046901): somatostatin receptor type 2 [K04218]
  116046909: somatostatin receptor type 2 [K04218]
  116059418: somatostatin receptor type 2-like [K04218]
  sst3b (116042866): somatostatin receptor type 5 [K04219]
  sstr3a (116064015): somatostatin receptor type 5 [K04219]
  sstr5 (116043067): somatostatin-like receptor F_48D10.1 [K04221]
  116059590: somatostatin receptor type 5-like isoform X1 [K04221]
  116041882: substance-P receptor-like [K04222]
  tacr1a (116047648): tachykinin receptor 1a [K04222]
  tacr2 (116060695): substance-K receptor [K04223]
  tacr3l (116034327): tachykinin receptor 3-like [K04224]
  tacr3a (116034365): tachykinin receptor 3a [K04224]
  avpr1aa (116038725): arginine vasopressin receptor 1Aa [K04226]
  116047909: arg8-vasotocin receptor-like [K04226]
  avpr2b.1 (116036467): oxytocin receptor [K04228]
  avpr2aa (116039203): vasopressin V2 receptor [K04228]
  avpr2l (116039786): arginine vasopressin receptor 2, like [K04228]
  116041737: vasopressin V2 receptor-like [K04228]
  116059357: vasopressin V2 receptor-like isoform X1 [K04228]
  oxtra (116041735): oxytocin receptor [K04229]
  oxtrb (116051571): oxytocin receptor like [K04229]
  116035309: galanin receptor type 1 [K04230]
  116038766: galanin receptor type 1-like [K04230]
  galr1a (116047160): galanin receptor type 1 [K04230]
  galr1b (116062386): galanin receptor type 1b [K04230]
  116038572: galanin receptor 2a [K04231]
  galr2b (116059742): galanin receptor 2b [K04231]
  116061361: galanin receptor 2a [K04231]
  116062948: proteinase-activated receptor 2-like isoform X1 [K04234]
  116062949: proteinase-activated receptor 2-like [K04234]
  f2rl1.2 (116062989): coagulation factor II (thrombin) receptor-like 1, tandem duplicate 2 isoform X1 [K04234]
  f2rl2 (116056819): proteinase-activated receptor 3 [K04235]
  116062898: proteinase-activated receptor 3 [K04235]
  hcrtr2 (116050910): orexin receptor type 2 [K04239]
  npffr1l2 (116050488): neuropeptide FF receptor 1 like 2 [K04240]
  116042934: urotensin-2 receptor [K04241]
  116049604: urotensin-2 receptor [K04241]
  116056521: urotensin-2 receptor [K04241]
  uts2r1 (116059237): urotensin-2 receptor [K04241]
  fshr (116061196): follicle-stimulating hormone receptor [K04247]
  lhcgr (116052122): lutropin-choriogonadotropic hormone receptor isoform X2 [K04248]
  116041479: thyrotropin receptor-like [K04249]
  tshr (116041966): thyrotropin receptor [K04249]
  116039535: prostaglandin E2 receptor EP1 subtype-like [K04258]
  116046749: prostaglandin E2 receptor EP1 subtype-like [K04258]
  ptger1c (116059453): prostaglandin E receptor 1c (subtype EP1) [K04258]
  ptger2a (116044593): prostaglandin E receptor 2a (subtype EP2) [K04259]
  ptger3 (116055466): prostaglandin E2 receptor EP3 subtype [K04260]
  ptger4c (116037451): prostaglandin E receptor 4 (subtype EP4) c [K04261]
  ptger4a (116054045): prostaglandin E receptor 4 (subtype EP4) a [K04261]
  116055487: prostaglandin E2 receptor EP4 subtype-like [K04261]
  ptger4b (116062977): prostaglandin E receptor 4 (subtype EP4) b [K04261]
  ptgfr (116063406): prostaglandin F2-alpha receptor [K04262]
  ptgir (116047729): prostacyclin receptor [K04263]
  tbxa2r (116055445): thromboxane A2 receptor isoform X1 [K04264]
  116037522: adenosine receptor A3-like [K04265]
  adora1b (116040998): adenosine receptor A1b [K04265]
  116051612: adenosine receptor A1-like [K04265]
  116051615: adenosine receptor A1 [K04265]
  116058552: adenosine receptor A1-like [K04265]
  116067218: adenosine receptor A3-like [K04265]
  116067219: adenosine receptor A3-like [K04265]
  116067221: adenosine receptor A3-like [K04265]
  116067314: adenosine receptor A1-like [K04265]
  adora2ab (116035142): adenosine A2a receptor b [K04266]
  116051639: adenosine receptor A2a-like [K04266]
  adora2b (116058210): adenosine receptor A2b [K04267]
  116065147: histamine H2 receptor [K04268]
  p2ry2.1 (116048271): P2Y purinoceptor 2 isoform X1 [K04269]
  116034557: P2Y purinoceptor 1-like [K04270]
  116038517: P2Y purinoceptor 4-like [K04270]
  116043676: P2Y purinoceptor 1-like [K04270]
  116043677: P2Y purinoceptor 1-like [K04270]
  116043678: P2Y purinoceptor 1-like [K04270]
  116043679: P2Y purinoceptor 1-like isoform X1 [K04270]
  p2ry1 (116050820): P2Y purinoceptor 1 [K04270]
  116059798: P2Y purinoceptor 1-like [K04270]
  si:dkey-6n21.13 (116044080): P2Y purinoceptor 3 [K04271]
  p2ry4 (116052613): P2Y purinoceptor 4 [K04271]
  116048261: P2Y purinoceptor 3 [K04272]
  si:dkey-3k24.8 (116036061): lysophosphatidic acid receptor 6 [K04273]
  lpar6a (116048395): lysophosphatidic acid receptor 6a [K04273]
  116064831: lysophosphatidic acid receptor 6-like [K04273]
  116064832: lysophosphatidic acid receptor 6-like [K04273]
  116036468: putative P2Y purinoceptor 10 isoform X1 [K04274]
  lpar4 (116036469): lysophosphatidic acid receptor 4 [K04275]
  116038968: lysophosphatidic acid receptor 4-like [K04275]
  lpar5b (116039033): lysophosphatidic acid receptor 5b [K04275]
  116043711: lysophosphatidic acid receptor 6 [K04275]
  116035909: cannabinoid receptor type 1B-like [K04277]
  cnr1 (116066314): cannabinoid receptor 1 [K04277]
  cnr2 (116060848): cannabinoid receptor 2 [K04278]
  ptafr (116057641): platelet-activating factor receptor [K04279]
  116035468: gonadotropin-releasing hormone II receptor-like [K04280]
  116037646: putative gonadotropin-releasing hormone II receptor [K04280]
  gnrhr4 (116038779): gonadotropin releasing hormone receptor 4 [K04280]
  116057032: putative gonadotropin-releasing hormone II receptor [K04280]
  116058511: gonadotropin-releasing hormone II receptor-like [K04280]
  trhra (116035358): thyrotropin-releasing hormone receptor [K04282]
  trhr2 (116040244): thyrotropin releasing hormone receptor 2 [K04282]
  116043636: thyrotropin-releasing hormone receptor-like [K04282]
